A KEGG organism pathway
Organism: Theropithecus gelada (gelada) (Eukaryotes > Animals > Mammals > Primates)
Genes are placed on KEGG's reference pathway by orthology. The organism may not use every step.

[Interactions and regulation (reference wiring, genes placed by orthology)]
* CDX2 induces expression of MUC2, CDH17, REG4 and ABCB1.
* CDX2 represses expression of SHH.
* WNT1 group (WNT1, WNT2B, WNT2, WNT3, WNT3A, WNT4, WNT5A, WNT5B, WNT6, WNT7A, WNT7B, WNT8A, WNT8B, WNT9A, WNT9B, WNT10B, WNT10A, WNT11, WNT16, 112617012 [WNT3]) activates the complex of LRP5/LRP6 + FZD1 group (FZD1, FZD7, FZD2, FZD3, FZD4, FZD8, FZD5, FZD6, FZD9, FZD10).
* FZD1 group activates DVL2 group (DVL2, DVL3, 112617036 [DVL], 112617045 [DVL]).
* DVL2 group binds FRAT1/FRAT2.
* DVL2 group inhibits GSK3B.
* The complex of AXIN1/AXIN2 + APC2/APC + GSK3B inhibits the complex of CSNK1A1L/CSNK1A1 + CTNNB1 by phosphorylation.
* CTNNB1 activates TCF7 group (TCF7, TCF7L1, TCF7L2, LEF1).
* TCF7 group induces expression of MYC and CCND1.
* Retinoate/9-cis-Retinoic acid activates the complex of RARB + RXRA/RXRB/RXRG (this link is lost in the disease state).
* TP53 has lost its interaction with CDKN1A, GADD45G/GADD45A/GADD45B, BAX, BAK1, DDB2 and POLK.
* EGF activates the complex of ERBB2 + EGFR.
* The complex of ERBB2 + EGFR activates SHC1 group (SHC1, SHC2, SHC3, SHC4) and PIK3CA group (PIK3CA, PIK3CB, PIK3CD, PIK3R2, PIK3R3, PIK3R1).
* SHC1 group activates GRB2.
* GRB2 activates SOS1/SOS2.
* SOS1/SOS2 activates HRAS/KRAS/NRAS.
* HRAS/KRAS/NRAS activates ARAF/BRAF/RAF1.
* ARAF/BRAF/RAF1 activates MAP2K1/MAP2K2 by phosphorylation.
* MAP2K1/MAP2K2 activates MAPK3/MAPK1 by phosphorylation.
* PIK3CA group activates Phosphatidylinositol-3,4,5-trisphosphate.
* Phosphatidylinositol-3,4,5-trisphosphate activates AKT3/AKT2/AKT1.
* AKT3/AKT2/AKT1 indirectly activates MTOR.
* AKT3/AKT2/AKT1 inhibits TP53 by phosphorylation.
* TP53 inhibits BCL2.
* MTOR activates RPS6KB2/RPS6KB1.
* TERT activates DNA.
* TGFB1/TGFB2/TGFB3 activates the complex of TGFBR1 + TGFBR2.
* The complex of TGFBR1 + TGFBR2 has lost its interaction with SMAD2/SMAD3.
* SMAD2/SMAD3 binds SMAD4.
* SMAD2/SMAD3 induces expression of CDKN2B and CDKN1A (this link is lost in the disease state).
* CDKN1B inhibits the complex of CCNE1/CCNE2 + CDK2 (this link is lost in the disease state).
* The complex of CCNE1/CCNE2 + CDK2 phosphorylates RB1.
* RB1 dissociates from E2F1/E2F2/E2F3.
* CDH1 binds CTNNA2/CTNNA1/CTNNA3 and JUP.
* CDH1 binds CTNNB1 (missing interaction).
* HGF activates MET.
* MET activates GRB2 and GAB1.
* GAB1 activates PIK3CA group.
* AKT3/AKT2/AKT1 inhibits GSK3B.
* FGF1 group (FGF1, FGF2, FGF4, FGF3, FGF9, FGF22, FGF16, FGF5, FGF18, FGF10, FGF7, FGF17, FGF20, FGF8, FGF6, FGF19, FGF21, FGF23) activates FGFR2.
* FGFR2 activates GRB2 and GAB1.
* TERT activates DNA.
* TP53 induces expression of CDKN1A, GADD45G/GADD45A/GADD45B, BAX, BAK1, DDB2 and POLK (this link is lost in the disease state).

[Genes]
* WNT2B (112617224): protein Wnt-2b isoform X1 [K00182]
* WNT2 (112620705): protein Wnt-2 [K00182]
* WNT3 (112609646): proto-oncogene Wnt-3 [K00312]
* WNT3A (112616995): wingless-type MMTV integration site family, member 3 [K00312]
* 112617012: wingless-type MMTV integration site family, member 3 [K00312]
* WNT4 (112630880): protein Wnt-4 [K00408]
* WNT5A (112619680): protein Wnt-5a isoform X1 [K00444]
* WNT5B (112635051): protein Wnt-5b isoform X1 [K00444]
* WNT6 (112636290): protein Wnt-6 [K00445]
* WNT7A (112619206): protein Wnt-7a [K00572]
* WNT7B (112633481): protein Wnt-7b isoform X1 [K00572]
* WNT8A (112626720): protein Wnt-8a [K00714]
* WNT8B (112631846): protein Wnt-8b [K00714]
* PIK3CA (112618874): phosphatidylinositol 4,5-bisphosphate 3-kinase catalytic subunit alpha isoform [K00922; EC 2.7.1.153]
* PIK3CB (112619294): phosphatidylinositol 4,5-bisphosphate 3-kinase catalytic subunit beta isoform [K00922; EC 2.7.1.153]
* PIK3CD (112634042): phosphatidylinositol 4,5-bisphosphate 3-kinase catalytic subunit delta isoform [K00922; EC 2.7.1.153]
* WNT9A (112606648): protein Wnt-9a [K01064]
* WNT9B (112609925): protein Wnt-9b [K01064]
* WNT10B (112635335): protein Wnt-10b [K01357]
* WNT10A (112636269): protein Wnt-10a [K01357]
* WNT11 (112606460): protein Wnt-11 [K01384]
* WNT16 (112620719): protein Wnt-16 isoform X1 [K01558]
* APC2 (112612730): adenomatous polyposis coli protein 2 [K02085]
* APC (112625954): adenomatous polyposis coli protein isoform X1 [K02085]
* CTNNB1 (112618943): catenin beta-1 isoform X1 [K02105]
* AXIN1 (112613775): axin-1 isoform X1 [K02157]
* BAX (112613606): apoptosis regulator BAX isoform X1 [K02159]
* BCL2 (112611529): apoptosis regulator Bcl-2 isoform X1 [K02161]
* CDK2 (112633979): cyclin-dependent kinase 2 isoform X1 [K02206; EC 2.7.11.22]
* FZD2 (112610403): frizzled-2 [K02235]
* FZD3 (112630226): frizzled-3 [K02329]
* DVL2 (112608975): segment polarity protein dishevelled homolog DVL-2 isoform X1 [K02353]
* 112617036: segment polarity protein dishevelled [K02353]
* 112617045: segment polarity protein dishevelled [K02353]
* DVL3 (112618281): segment polarity protein dishevelled homolog DVL-3 isoform X1 [K02353]
* FZD4 (112607389): frizzled-4 [K02354]
* FZD8 (112631803): frizzled-8 [K02375]
* FZD5 (112636167): frizzled-5 [K02375]
* FZD6 (112630429): frizzled-6 isoform X1 [K02376]
* FZD1 (112621499): frizzled-1 [K02432]
* FZD7 (112636605): frizzled-7 [K02432]
* TCF7 (112626303): LOW QUALITY PROTEIN: transcription factor 7 [K02620]
* PIK3R2 (112612001): phosphatidylinositol 3-kinase regulatory subunit beta isoform X1 [K02649]
* PIK3R3 (112614522): phosphatidylinositol 3-kinase regulatory subunit gamma isoform X1 [K02649]
* PIK3R1 (112625914): phosphatidylinositol 3-kinase regulatory subunit alpha isoform X1 [K02649]
* HRAS (112607359): GTPase HRas isoform X1 [K02833]
* FZD9 (112620236): frizzled-9 [K02842]
* FZD10 (112635061): frizzled-10 [K02842]
* LRP5 (112606647): low-density lipoprotein receptor-related protein 5 isoform X1 [K03068]
* LRP6 (112634557): low-density lipoprotein receptor-related protein 6 isoform X1 [K03068]
* FRAT1 (112631657): proto-oncogene FRAT1 [K03069]
* GSK3B (112618595): glycogen synthase kinase-3 beta isoform X1 [K03083; EC 2.7.11.26]
* FRAT2 (112631579): GSK-3-binding protein FRAT2 [K03096]
* SOS1 (112604731): son of sevenless homolog 1 isoform X1 [K03099]
* SOS2 (112628758): LOW QUALITY PROTEIN: son of sevenless homolog 2 [K03099]
* WNT1 (112635320): proto-oncogene Wnt-1 [K03209]
* POLK (112625894): DNA polymerase kappa [K03511; EC 2.7.7.7]
* EGF (112624610): pro-epidermal growth factor isoform X1 [K04357]
* FGF4 (112606831): fibroblast growth factor 4 [K04358]
* FGF3 (112607217): fibroblast growth factor 3 [K04358]
* FGF9 (112610592): fibroblast growth factor 9 [K04358]
* FGF22 (112612323): LOW QUALITY PROTEIN: fibroblast growth factor 22 [K04358]
* FGF16 (112616411): fibroblast growth factor 16 [K04358]
* FGF5 (112624795): fibroblast growth factor 5 isoform X1 [K04358]
* FGF18 (112626373): fibroblast growth factor 18 [K04358]
* FGF10 (112626403): fibroblast growth factor 10 [K04358]
* FGF7 (112628041): fibroblast growth factor 7 isoform X1 [K04358]
* FGF17 (112630377): fibroblast growth factor 17 isoform X1 [K04358]
* FGF20 (112630484): fibroblast growth factor 20 [K04358]
* FGF8 (112631781): fibroblast growth factor 8 isoform X1 [K04358]
* FGF6 (112635323): fibroblast growth factor 6 [K04358]
* EGFR (112620091): epidermal growth factor receptor isoform X1 [K04361; EC 2.7.10.1]
* GRB2 (112608918): growth factor receptor-bound protein 2 isoform X1 [K04364]
* BRAF (112620354): serine/threonine-protein kinase B-raf [K04365; EC 2.7.11.1]
* RAF1 (112619721): RAF proto-oncogene serine/threonine-protein kinase isoform X1 [K04366; EC 2.7.11.1]
* MAP2K1 (112627624): dual specificity mitogen-activated protein kinase kinase 1 isoform X1 [K04368; EC 2.7.12.2]
* MAP2K2 (112612394): LOW QUALITY PROTEIN: dual specificity mitogen-activated protein kinase kinase 2 [K04369; EC 2.7.12.2]
* MAPK3 (112614214): mitogen-activated protein kinase 3 isoform X1 [K04371; EC 2.7.11.24]
* MAPK1 (112632792): mitogen-activated protein kinase 1 isoform X1 [K04371; EC 2.7.11.24]
* MYC (112630275): myc proto-oncogene protein [K04377]
* AXIN2 (112609478): axin-2 isoform X1 [K04385]
* TGFBR2 (112618545): TGF-beta receptor type-2 isoform X1 [K04388; EC 2.7.11.30]
* GADD45G (112608708): growth arrest and DNA damage-inducible protein GADD45 gamma [K04402]
* GADD45A (112611273): growth arrest and DNA damage-inducible protein GADD45 alpha isoform X1 [K04402]
* GADD45B (112612483): growth arrest and DNA damage-inducible protein GADD45 beta isoform X1 [K04402]
* TP53 (112610199): cellular tumor antigen p53 isoform X1 [K04451]
* AKT3 (112609286): RAC-gamma serine/threonine-protein kinase isoform X1 [K04456; EC 2.7.11.1]
* AKT2 (112612288): RAC-beta serine/threonine-protein kinase isoform X1 [K04456; EC 2.7.11.1]
* AKT1 (112629473): RAC-alpha serine/threonine-protein kinase isoform X1 [K04456; EC 2.7.11.1]
* TCF7L1 (112604528): transcription factor 7-like 1 [K04490]
* TCF7L2 (112631247): transcription factor 7-like 2 isoform X1 [K04491]
* LEF1 (112624710): lymphoid enhancer-binding factor 1 isoform X1 [K04492]
* SMAD2 (112611391): mothers against decapentaplegic homolog 2 isoform X1 [K04500]
* SMAD4 (112611379): mothers against decapentaplegic homolog 4 isoform X1 [K04501]
* CCND1 (112605640): G1/S-specific cyclin-D1 isoform X1 [K04503]
* TGFBR1 (112608164): TGF-beta receptor type-1 isoform X1 [K04674; EC 2.7.11.30]
* CDKN2B (112607789): cyclin-dependent kinase 4 inhibitor B isoform X1 [K04685]
* RPS6KB2 (112607060): ribosomal protein S6 kinase beta-2 isoform X1 [K04688; EC 2.7.11.1]
* RPS6KB1 (112609664): ribosomal protein S6 kinase beta-1 isoform X1 [K04688; EC 2.7.11.1]
* ERBB2 (112608971): receptor tyrosine-protein kinase erbB-2 [K05083; EC 2.7.10.1]
* FGFR2 (112631500): fibroblast growth factor receptor 2 isoform X1 [K05093; EC 2.7.10.1]
* MET (112620574): hepatocyte growth factor receptor isoform X1 [K05099; EC 2.7.10.1]
* HGF (112620515): hepatocyte growth factor isoform X1 [K05460]
* ABCB1 (112620648): multidrug resistance protein 1 [K05658; EC 7.6.2.2]
* CDH1 (112613986): cadherin-1 isoform X1 [K05689]
* CTNNA2 (112604702): catenin alpha-2 isoform X1 [K05691]
* CTNNA1 (112625763): catenin alpha-1 isoform X1 [K05691]
* CTNNA3 (112631644): catenin alpha-3 [K05691]
* SHC1 (112628791): SHC-transforming protein 1 isoform X1 [K06279]
* RB1 (112610754): retinoblastoma-associated protein [K06618]
* E2F3 (112623737): transcription factor E2F3 isoform X1 [K06620]
* CDKN1B (112634261): cyclin-dependent kinase inhibitor 1B isoform X1 [K06624]
* CDKN1A (112623750): cyclin-dependent kinase inhibitor 1 isoform X1 [K06625]
* CCNE1 (112612586): G1/S-specific cyclin-E1 isoform X1 [K06626]
* CCNE2 (112629797): G1/S-specific cyclin-E2 isoform X1 [K06626]
* CDH17 (112630000): cadherin 17, LI cadherin [K06811]
* MTOR (112623568): serine/threonine-protein kinase mTOR [K07203; EC 2.7.11.1]
* KRAS (112634105): GTPase KRas isoform X1 [K07827]
* NRAS (112619416): GTPase NRas isoform X1 [K07828]
* RXRA (112608151): retinoic acid receptor RXR-alpha isoform X1 [K08524]
* RXRB (112622109): retinoic acid receptor RXR-beta isoform X1 [K08525]
* RXRG (112629339): retinoic acid receptor RXR-gamma isoform X1 [K08526]
* RARB (112618120): retinoic acid receptor beta isoform X1 [K08528]
* MLH1 (112619354): DNA mismatch repair protein Mlh1 [K08734]
* ARAF (112616121): serine/threonine-protein kinase A-Raf [K08845; EC 2.7.11.1]
* CSNK1A1L (112610950): casein kinase I isoform X1 [K08957; EC 2.7.11.1]
* CSNK1A1 (112626371): casein kinase I isoform X1 [K08957; EC 2.7.11.1]
* E2F2 (112629771): transcription factor E2F2 [K09389]
* GAB1 (112625008): GRB2-associated-binding protein 1 isoform X1 [K09593]
* JUP (112609173): junction plakoglobin [K10056]
* DDB2 (112606094): DNA damage-binding protein 2 isoform X1 [K10140]
* MUC2 (112606319): mucin-2 [K10955]
* TERT (112626352): telomerase reverse transcriptase isoform X1 [K11126; EC 2.7.7.49]
* SHH (112620976): sonic hedgehog protein isoform X1 [K11988]
* TGFB1 (112612158): transforming growth factor beta-1 isoform X1 [K13375]
* TGFB2 (112636300): transforming growth factor beta-2 isoform X1 [K13376]
* TGFB3 (112629301): transforming growth factor beta-3 [K13377]
* BAK1 (112622824): bcl-2 homologous antagonist/killer isoform X1 [K14021]
* SHC2 (112612298): SHC-transforming protein 2 [K17447]
* SHC3 (112608168): SHC-transforming protein 3 [K17448]
* SHC4 (112627393): SHC-transforming protein 4 [K17449]
* E2F1 (112632890): transcription factor E2F1 [K17454]
* FGF1 (112626218): fibroblast growth factor 1 isoform X1 [K18496]
* FGF2 (112624619): fibroblast growth factor 2 [K18497]
* CDX2 (112610849): homeobox protein CDX-2 isoform X1 [K22234]
* REG4 (112626325): regenerating islet-derived protein 4 [K22244]
* FGF23 (112635291): fibroblast growth factor 23 [K22428]
* FGF21 (112613542): fibroblast growth factor 21 [K22429]
* FGF19 (112606810): fibroblast growth factor 19 [K22603]
* SMAD3 (112628064): mothers against decapentaplegic homolog 3 isoform X1 [K23605]

This pathway is Gastric cancer - Theropithecus gelada (gelada).
KEGG pathway tge05226
Class: Human Diseases > Cancer: specific types
